Nucleotide metabolism > purines > ribonucleotide (RN) anabolism > aminoimidazole RN carboxylase
Brassica rapa, MapMan bin assignment (PLAZA 5.0)

Identifier: 6.1.1.6
Parent bin: Nucleotide metabolism > purines > ribonucleotide (RN) anabolism

Genes assigned to this bin (2):
- BraA03t11320Z
- BraA04t18362Z
